L-kynurenine degradation in Roseivivax lentus

Class: Amino-acid degradation. Proteins placed by automatic annotation (unreviewed entries).

Sub-pathway: L-alanine and anthranilate from L-kynurenine
Step 1 of 1: kynureninase (EC 3.7.1.3). Genes: kynU (SAMN05421759_108168, A0A1N7NJU9)
  L-kynurenine + H2O = anthranilate + L-alanine + H(+) [RHEA:16813]
  3-hydroxy-L-kynurenine + H2O = 3-hydroxyanthranilate + L-alanine + H(+) [RHEA:25143]
